Peptidyl-diphthamide biosynthesis in Clohesyomyces aquaticus

Class: Protein modification. Proteins placed by automatic annotation (unreviewed entries).

Member: 2-(3-amino-3-carboxypropyl)histidine synthase (EC 2.5.1.108). Genes: BCR34DRAFT_595918 (A0A1Y2A833)
  L-histidyl-[translation elongation factor 2] + S-adenosyl-L-methionine = 2-[(3S)-amino-3-carboxypropyl]-L-histidyl-[translation elongation factor 2] + S-methyl-5'-thioadenosine + H(+) [RHEA:36783]
Member: diphthine methyl ester synthase (EC 2.1.1.314). Genes: BCR34DRAFT_58563 (A0A1Y1Z2Y9)
  2-[(3S)-amino-3-carboxypropyl]-L-histidyl-[translation elongation factor 2] + 4 S-adenosyl-L-methionine = diphthine methyl ester-[translation elongation factor 2] + 4 S-adenosyl-L-homocysteine + 3 H(+) [RHEA:42652]
Member. Genes: BCR34DRAFT_624752 (A0A1Y1ZN31)
  2 [3Fe-4S](0)-[protein] + 2 Fe(2+)-[Dph3] + NADH = 2 [4Fe-4S](1+)-[protein] + 2 [Dph3] + NAD(+) + H(+) [RHEA:71239]
  [3Fe-4S](1+)-[protein] + Fe(2+)-[Dph3] = [3Fe-4S](0)-[protein] + Fe(3+)-[Dph3] [RHEA:71235]
Other members. Genes: BCR34DRAFT_460706 (A0A1Y1YIT9), BCR34DRAFT_572967 (A0A1Y1Z1G7)
